# Phosphotransferase system (PTS) - Streptomyces nigra
KEGG pathway snz02060
Organism: Streptomyces nigra (Prokaryotes > Bacteria > Actinomycetota > Streptomyces)
The steps and any description are KEGG's general ones. This genome's genes are matched to them by orthology.
Only part of this genome's gene assignments is listed here.
Class: Environmental Information Processing > Membrane transport

Interactions and regulation (reference wiring, genes placed by orthology):
D-Glucose is linked to DC008_04990 [crr] (relation type not given).
DC008_04990 [crr] is linked to D-Glucose 6-phosphate (relation type not given).
pfkB is linked to beta-D-Fructose 1,6-bisphosphate (relation type not given).
N-Acetyl-D-glucosamine is linked to DC008_12800 [nagE]/DC008_12805 [nagE] (relation type not given).
DC008_12800 [nagE]/DC008_12805 [nagE] is linked to N-Acetyl-D-glucosamine 6-phosphate (relation type not given).
Maltose/D-Glucose is linked to DC008_04990 [crr] (relation type not given).
DC008_04990 [crr] is linked to Maltose 6'-phosphate/D-Glucose 6-phosphate (relation type not given).
Sucrose is linked to DC008_01355 [scrA] (relation type not given).
DC008_01355 [scrA] is linked to Sucrose 6-phosphate (relation type not given).
Arbutin/Salicin/Cellobiose is linked to DC008_04990 [crr] (relation type not given).
DC008_04990 [crr] is linked to Arbutin 6-phosphate/Salicin 6-phosphate/6-Phospho-beta-D-glucosyl-(1,4)-D-glucose (relation type not given).
alpha,alpha-Trehalose is linked to DC008_04990 [crr] (relation type not given).
DC008_04990 [crr] is linked to alpha,alpha'-Trehalose 6-phosphate (relation type not given).
N-Acetylmuramate is linked to DC008_04990 [crr] (relation type not given).
DC008_04990 [crr] is linked to N-Acetylmuramic acid 6-phosphate (relation type not given).
D-Mannose activates DC008_13600 [manP] by phosphorylation.
DC008_13600 [manP] activates D-Mannose 6-phosphate by phosphorylation.

Genes:
pfkB (DC008_14550): 1-phosphofructokinase [K00882; EC 2.7.1.56]
DC008_14545: PTS lactose transporter subunit IIC [K02770; EC 2.7.1.202]
DC008_04990: phosphoenolpyruvate--carbohydrate phosphotransferase [K02777; EC 2.7.1.-]
DC008_12800: PTS lactose transporter subunit IIC [K02804; EC 2.7.1.193]
DC008_12805: PTS lactose transporter subunit IIC [K02804; EC 2.7.1.193]
DC008_01355: PTS alpha-glucoside transporter subunit IIA [K02810; EC 2.7.1.211]
ptsP (DC008_04995): phosphoenolpyruvate--protein phosphotransferase [K08483; EC 2.7.3.9]
DC008_13600: PTS fructose transporter subunit IIC [K25814; EC 2.7.1.191]
